# Cell wall organisation > cutin and suberin > cuticular lipid formation > alkane-forming pathway > CER1-CER3 alkane-forming complex > aldehyde decarbonylase component CER1

Organism: Lactuca sativa
Source: MapMan bin assignment (PLAZA 5.0)

Genes assigned to this bin (2):
- Lsat_1_v5_gn_4_39200
- Lsat_1_v5_gn_7_11780

Identifier: 21.9.1.7.1.1
Parent bin: Cell wall organisation > cutin and suberin > cuticular lipid formation > alkane-forming pathway > CER1-CER3 alkane-forming complex
